# DNA replication - Borrelia tanukii
KEGG pathway batn03030
Organism: Borrelia tanukii (Prokaryotes > Bacteria > Spirochaetota > Borreliella)
Derived from the reference map by orthology, which does not show that the pathway is active here.
Only part of this genome's gene assignments is listed here.
Class: Genetic Information Processing > Replication and repair

[Genes]
* ligA (QIA26_03260): NAD-dependent DNA ligase LigA [K01972; EC 6.5.1.2]
* dnaB (QIA26_01060): replicative DNA helicase [K02314; EC 5.6.2.3]
* dnaG (QIA26_04095): DNA primase [K02316; EC 2.7.7.101]
* polA (QIA26_03240): DNA polymerase I [K02335; EC 2.7.7.7]
* dnaE (QIA26_03400): DNA polymerase III subunit alpha [K02337; EC 2.7.7.7]
* dnaN (QIA26_02685): DNA polymerase III subunit beta [K02338; EC 2.7.7.7]
* dnaX (QIA26_02825): DNA polymerase III subunit gamma/tau [K02343; EC 2.7.7.7]
